Alanine and Aspartate Metabolism in Leucobacter chromiiresistens JG 31
Subsystem of EMBL GEMs Leucobacter chromiiresistens JG 31, a genome-scale metabolic model of Leucobacter chromiiresistens JG 31. It holds 7 reactions and 9 genes.
The model file names no subsystems; reactions are grouped by the subsystem or pathway that their identifiers have in BiGG, VMH, KEGG or MetaCyc, so a group may be only a fragment of its pathway.

- L-Alanine <=> D-Alanine in the cytosol. Alanine racemase (EC 5.1.1.1), encoded by WP_010155216.1.
- 2-Oxoglutarate + L-Alanine <=> L-Glutamate + Pyruvate in the cytosol. L-alanine transaminase (EC 2.6.1.2), encoded by WP_010155843.1 or WP_010156698.1.
- 2-Oxoglutarate + L-Aspartate <=> L-Glutamate + Oxaloacetate in the cytosol. Aspartate transaminase (EC 2.6.1.1), encoded by WP_010155843.1 or WP_010156068.1 or WP_010156578.1 or WP_010157481.1.
- L-Asparagine + H2O => L-Aspartate + Ammonium in the cytosol. L-asparaginase (EC 3.5.1.38), encoded by WP_040504965.1.
- L-Aspartate + H2O + O2 => Hydrogen peroxide + Ammonium + Oxaloacetate in the cytosol. L-aspartate oxidase (EC 1.4.3.2), encoded by WP_010157657.1.
- L-Aspartate => Fumarate + Ammonium in the cytosol. L-aspartase (EC 4.3.1.1), encoded by WP_010156544.1.
- L-Asparagine + H2O => L-Aspartate + Ammonium in the periplasm. L-asparaginase (EC 3.5.1.38), no gene assigned.

Genes: WP_010155216.1, WP_010155843.1, WP_010156698.1, WP_040504965.1, WP_010157657.1, WP_010156544.1, WP_010156068.1, WP_010156578.1, WP_010157481.1